guanosine ribonucleotides de novo biosynthesis in Undaria pinnatifida
Subsystem of 16bestgem Undaria pinnatifida, a genome-scale metabolic model of Undaria pinnatifida. It holds 4 reactions and 39 genes.

- ATP + GDP -> ADP + GTP in the cytosol. ATP:nucleoside-diphosphate phosphatransferase, encoded by (UNPIN0497CG0040 and UNPIN2367CG0020) or (UNPIN0006CG0570) or (UNPIN0188CG0270 and UNPIN0007CG0140) or (UNPIN0098CG0240) or (UNPIN1489CG0030 and UNPIN1254CG0010 and UNPIN0032CG0280 and UNPIN0025CG0280 and UNPIN0675CG0070) or (UNPIN0043CG0060) or (UNPIN0001CG0490) or (UNPIN1254CG0010) or (UNPIN0188CG0270) or (UNPIN0675CG0070) or (UNPIN1599CG0050) or (UNPIN0025CG0280) or (UNPIN0007CG0140) or (UNPIN0029CG0330) or (UNPIN0006CG0570 and UNPIN0497CG0040 and UNPIN2367CG0020) or (UNPIN1489CG0030) or (UNPIN0675CG0070 and UNPIN1254CG0010) or (UNPIN0002CG0710) or (UNPIN0848CG0030 and UNPIN0159CG0240) or (UNPIN2265CG0010) or (UNPIN1599CG0040).
- IMP + H2O + NAD+ <-> XMP + NADH + H+ in the cytosol. IMP:NAD+ oxidoreductase, encoded by (UNPIN1967CG0010 and UNPIN1979CG0010) or (UNPIN0134CG0080) or (UNPIN1967CG0010 and UNPIN0134CG0080 and UNPIN1979CG0010) or (UNPIN2321CG0040 and UNPIN2378CG0010 and UNPIN2321CG0030 and UNPIN1252CG0010) or (UNPIN2992CG0010 and UNPIN0598CG0110) or (UNPIN1772CG0010) or (UNPIN0134CG0090).
- XMP + H2O + L-glutamine + ATP -> 2 H+ + L-glutamate + GMP + diphosphate + AMP in the cytosol. Xanthosine-5'-phosphate:L-glutamine amido-ligase (AMP-forming), encoded by (UNPIN1092CG0010 and UNPIN3440CG0010 and UNPIN0445CG0010 and UNPIN3410CG0010 and UNPIN0333CG0120 and UNPIN1939CG0010) or (UNPIN3440CG0010 and UNPIN1939CG0010).
- ATP + GMP <-> ADP + GDP in the cytosol. ATP:(d)GMP phosphotransferase, encoded by (UNPIN0082CG0270) or (UNPIN0125CG0200).

Genes: UNPIN0497CG0040, UNPIN2367CG0020, UNPIN0006CG0570, UNPIN0188CG0270, UNPIN0007CG0140, UNPIN0098CG0240, UNPIN1489CG0030, UNPIN1254CG0010, UNPIN0032CG0280, UNPIN0025CG0280, UNPIN0675CG0070, UNPIN0043CG0060, UNPIN0001CG0490, UNPIN1599CG0050, UNPIN0029CG0330, UNPIN0002CG0710, UNPIN0848CG0030, UNPIN0159CG0240, UNPIN2265CG0010, UNPIN1599CG0040, UNPIN1092CG0010, UNPIN3440CG0010, UNPIN0445CG0010, UNPIN3410CG0010, UNPIN0333CG0120, UNPIN1939CG0010, UNPIN0082CG0270, UNPIN0125CG0200, UNPIN1967CG0010, UNPIN1979CG0010, UNPIN0134CG0080, UNPIN2321CG0040, UNPIN2378CG0010, UNPIN2321CG0030, UNPIN1252CG0010, UNPIN2992CG0010, UNPIN0598CG0110, UNPIN1772CG0010, UNPIN0134CG0090